A KEGG organism pathway
Organism: Cellvibrio japonicus (Prokaryotes > Bacteria > other Gammaproteobacteria > Cellvibrio)
The steps and any description are KEGG's general ones. This genome's genes are matched to them by orthology.

## Interactions and regulation (reference wiring, genes placed by orthology)
* Key: -> activation, -| inhibition, => induced expression, =| repressed expression, --- binding, -+- dissociation, ..> indirect effect, -/- lost interaction, ... state change.
* CJA_0466 [ptsP] -> pstH (phosphorylation)
* pstH -> ptsN (phosphorylation)
* Nitrogen is linked to ptsN (relation type not given)

## Genes
* CJA_0466: phosphoenolpyruvate-protein phosphotransferase PtsP [K08484; EC 2.7.3.9]
* pstH (CJA_2810): Phosphocarrier protein HPr (Histidine-containing protein) [K08485]
* ptsN (CJA_2808): phosphotransferase enzyme IIA [K02806; EC 2.7.1.-]

Name of this pathway: Phosphotransferase system (PTS) - Cellvibrio japonicus
KEGG pathway cja02060
Class: Environmental Information Processing > Membrane transport

The phosphoenolpyruvate (PEP)-dependent phosphotransferase system (PTS) is a major mechanism used by bacteria for uptake of carbohydrates, particularly hexoses, hexitols, and disaccharides, where the source of energy is from PEP. The PTS consists of two general components, enzyme I (EI) and histidine phosphocarrier protein (HPr), and of membrane-bound sugar specific permeases (enzymes II). Each enzyme II (EII) complex consists of one or two hydrophobic integral membrane domains (domains C and D) and two hydrophilic domains (domains A and B). EII complexes may exist as distinct proteins or as a single multidomain protein. The PTS catalyzes the uptake of carbohydrates and their conversion into their respective phosphoesters during transport. There are four successive phosphoryl transfers in the PTS. Initial autophosphorylation of EI, using PEP as a substrate, is followed by transfer of the phosphoryl group from EI to HPr. EIIA catalyzes the self-phosphoryl transfer from HPr after which the phosphoryl group is transferred to histidine or cysteine residues of EIIB. The sugar is transported through the membrane-bound EIIC and is phosphorylated by the appropriate sugar-specific EIIB.
